MapMan bin: Nutrient uptake > metal homeostasis > iron > chelation-based strategy uptake > ferric cation-chelator transporter (YSL)
Species: Citrus clementina
Database: MapMan bin assignment (PLAZA 5.0)
Identifier: 25.4.2.2.2
Parent bin: Nutrient uptake > metal homeostasis > iron > chelation-based strategy uptake

Genes assigned to this bin (8):
LOC18052961, LOC18044420, LOC18046904, LOC18034048, LOC18044419, Ciclev10003961m.g, LOC18048899, LOC18045919
